Organism: Streptomyces pratensis ATCC 33331. Proteins placed by automatic annotation (unreviewed entries).

Sub-pathway: L-glutamate from L-proline
Step 1 of 2: proline dehydrogenase (EC 1.5.5.2). Genes: Sfla_1821 (A0A8D4BGC0)
  L-proline + a quinone = (S)-1-pyrroline-5-carboxylate + a quinol + H(+) [RHEA:23784]
Step 2 of 2: L-glutamate gamma-semialdehyde dehydrogenase (EC 1.2.1.88). Genes: Sfla_1820 (A0A8D4BAP0)
  L-glutamate 5-semialdehyde + NAD(+) + H2O = L-glutamate + NADH + 2 H(+) [RHEA:30235]

Pathway: L-proline degradation into L-glutamate (amino-acid degradation) in Streptomyces pratensis ATCC 33331.
